One subsystem of Hypericibacter-adhaerens (paromita98/RECONSTRUCTION-OF-GENOME-SCALE-METABOLIC-MODEL), a genome-scale metabolic model of Hypericibacter adhaerens: 8 reactions.

1. 3alpha-Hydroxy-5beta-cholanate:NAD+ oxidoreductase, EC 1.1.1.52
   NAD + Lithocholate <-> H+ + NADH + 3-Oxo-5beta-cholanate  (cytosol)

2. 3beta-hydroxycholanate 3-dehydrogenase (NAD+) forming isoLCA, EC 1.1.1.391
   NAD + Isolithocholate <-> H+ + NADH + 3-Oxo-5beta-cholanate  (cytosol)

3. 3,7,12-trioxo-5beta-cholanate dehydrogenase, EC 1.1.1.52
   NAD + Cholate <-> H+ + NADH + (5beta,7alpha,12alpha)-7,12-dihydroxy-3-oxocholan-24-oate  (cytosol)

4. 3beta-hydroxysteroid dehydrogenase, EC 1.1.1.391
   H+ + NADH + (5beta,7alpha,12alpha)-7,12-dihydroxy-3-oxocholan-24-oate <-> NAD + (3beta,5beta,7alpha,12alpha)-3,7,12-trihydroxycholan-24-oate  (cytosol)

5. 3beta-hydroxycholanate 3-dehydrogenase (NAD+) forming isoDCA, EC 1.1.1.391
   NAD + 3beta,12alpha-dihydroxy-5beta-cholan-24-oate <-> H+ + NADH + (5beta,12alpha)-12-hydroxy-3-oxocholan-24-oate  (cytosol)

6. 3alpha-hydroxycholanate dehydrogenase (NAD+) utilizing DCA, EC 1.1.1.52
   NAD + Deoxycholate <-> H+ + NADH + (5beta,12alpha)-12-hydroxy-3-oxocholan-24-oate  (cytosol)

7. 3-alpha hydroxysteroid dehydrogenase, NAD+ dependent, EC 1.1.1.52
   NAD [cytosol] + Cholate [extracellular space] <-> H+ [cytosol] + NADH [cytosol] + (5beta,7alpha,12alpha)-7,12-dihydroxy-3-oxocholan-24-oate [extracellular space]

8. 3-beta hydroxysteroid dehydrogenase, NAD+ dependent, EC 1.1.1.391
   H+ [cytosol] + NADH [cytosol] + (5beta,7alpha,12alpha)-7,12-dihydroxy-3-oxocholan-24-oate [extracellular space] <-> NAD [cytosol] + (3beta,5beta,7alpha,12alpha)-3,7,12-trihydroxycholan-24-oate [extracellular space]

Subsystem: iso-bile acids biosynthesis I